Organism: Anthoceros agrestis
Source: MapMan bin assignment (PLAZA 5.0)

Genes assigned to this bin (2):
- AagrBONN_evm.TU.Sc2ySwM_228.3281
- AagrBONN_evm.TU.Sc2ySwM_228.5175

MapMan bin: RNA processing > mRNA silencing > miRNA pathway > pri-miRNA recruitment factor (STV1)
Identifier: 16.9.2.3
Parent bin: RNA processing > mRNA silencing > miRNA pathway
